Organism: Pipistrellus kuhlii. Proteins placed by automatic annotation (unreviewed entries).

Sub-pathway: L-glutamate 5-semialdehyde from L-glutamate
Step 2 of 2: glutamate-5-semialdehyde dehydrogenase (EC 1.2.1.41); glutamate 5-kinase (EC 2.7.2.11). Genes: mPipKuh1_000556 (A0A7J7V9V6)
  L-glutamate 5-semialdehyde + phosphate + NADP(+) = L-glutamyl 5-phosphate + NADPH + H(+) [RHEA:19541]
  L-glutamate + ATP = L-glutamyl 5-phosphate + ADP [RHEA:14877]

Sub-pathway: L-glutamate 5-semialdehyde from L-ornithine
Step 1 of 1: ornithine aminotransferase (EC 2.6.1.13). Genes: mPipKuh1_012742 (A0A7J7VC79)
  a 2-oxocarboxylate + L-ornithine = L-glutamate 5-semialdehyde + an L-alpha-amino acid [RHEA:13877]
  L-ornithine + 2-oxoglutarate = L-glutamate 5-semialdehyde + L-glutamate [RHEA:25160]
Step 1 of 1: ornithine aminotransferase (EC 2.6.1.13). Genes: mPipKuh1_012742 (A0A7J7VBR9)
  L-ornithine + 2-oxoglutarate = L-glutamate 5-semialdehyde + L-glutamate [RHEA:25160]

Sub-pathway: L-proline from L-glutamate 5-semialdehyde
Step 1 of 1: pyrroline-5-carboxylate reductase (EC 1.5.1.2). Genes: mPipKuh1_014418 (A0A7J7SEQ3), mPipKuh1_014419 (A0A7J7TPC0)
  L-proline + NAD(+) = (S)-1-pyrroline-5-carboxylate + NADH + 2 H(+) [RHEA:14105]
  L-proline + NADP(+) = (S)-1-pyrroline-5-carboxylate + NADPH + 2 H(+) [RHEA:14109]
Step 1 of 1: pyrroline-5-carboxylate reductase (EC 1.5.1.2). Genes: mPipKuh1_014419 (A0A7J7TPH9), mPipKuh1_014420 (A0A7J7VN01)
  L-proline + NADP(+) = (S)-1-pyrroline-5-carboxylate + NADPH + 2 H(+) [RHEA:14109]
  L-proline + NAD(+) = (S)-1-pyrroline-5-carboxylate + NADH + 2 H(+) [RHEA:14105]

Pathway: L-proline biosynthesis (amino-acid biosynthesis) in Pipistrellus kuhlii.
